One subsystem of AGORA2 Mobiluncus mulieris ATCC 35239, a genome-scale metabolic model of Mobiluncus mulieris ATCC 35239, version 2.01: 9 reactions.
Reactions are grouped by the subsystem they have in other AGORA2 strains.

1. Cobinamide adenyltransferase, EC 2.5.1.17
   ATP + Cobinamide + proton <-> Adenosyl cobinamide + triphosphate(5-)  (cytoplasm)

2. Adenosyl cobinamide kinase, EC 2.7.1.156
   Adenosyl cobinamide + ATP -> Adenosyl cobinamide phosphate + ADP + proton  (cytoplasm)

3. Adenosyl cobinamide phosphate guanyltransferase, EC 2.7.1.156
   Adenosyl cobinamide phosphate + GTP + proton -> Adenosine-GDP-cobinamide + Diphosphate  (cytoplasm)

4. Adenosylcobalamin 5-phosphate synthase, EC 3.1.3.73
   Adenosine-GDP-cobinamide + N1-(alpha-D-ribosyl)-5,6-dimethylbenzimidazole -> Adenosylcobalamin + GMP + proton  (cytoplasm)

5. Oxygen Independent coproporphyrinogen-III oxidase, EC 1.3.99.22
   2 S-Adenosyl-L-methionine + Coproporphyrinogen III -> 2 Carbon dioxide + 2 5-Deoxyadenosine + 2 L-methionine + Protoporphyrinogen IX  (cytoplasm)

6. alpha-ribazole 5-phosphate phosphatase, EC 3.1.3.-
   N1-(5-Phospho-alpha-D-ribosyl)-5,6-dimethylbenzimidazole + Water -> hydrogenphosphate + N1-(alpha-D-ribosyl)-5,6-dimethylbenzimidazole  (cytoplasm)

7. uroporphyrinogen methyltransferase, EC 2.1.1.107
   2 S-Adenosyl-L-methionine + Uroporphyrinogen III -> 2 S-Adenosyl-L-homocysteine + dihydrosirohydrochlorin + proton  (cytoplasm)

8. sirohydrochlorin dehydrogenase (NAD), EC 1.3.1.76, 2.1.1.107
   dihydrosirohydrochlorin + Nicotinamide adenine dinucleotide -> proton + Nicotinamide adenine dinucleotide - reduced + sirohydrochlorin  (cytoplasm)

9. sirohydrochlorin ferrochelatase, EC 2.1.1.107, 1.3.1.76, 4.99.1.4
   Fe2+ + sirohydrochlorin -> 3 proton + Siroheme  (cytoplasm)

Subsystem: Vitamin B12 metabolism